CTP biosynthesis via salvage pathway in Photobacterium ganghwense

Class: Pyrimidine metabolism. Proteins placed by automatic annotation (unreviewed entries).

Sub-pathway: CTP from cytidine
Step 1 of 3: uridine/cytidine kinase (EC 2.7.1.48). Genes: udk (ABT57_01305, A0A0J1HII0)
  cytidine + ATP = CMP + ADP + H(+) [RHEA:24674]
  uridine + ATP = UMP + ADP + H(+) [RHEA:16825]
